EMBL GEMs Tetrasphaera japonica T1 X7: Vitamins and Cofactor Biosynthesis
Organism: Tetrasphaera japonica T1 X7
4 reactions and 4 genes.
The model file names no subsystems; reactions are grouped by the subsystem or pathway that their identifiers have in BiGG, VMH, KEGG or MetaCyc, so a group may be only a fragment of its pathway.

1. Acyl Carrier Protein Synthase, EC 3.6.1.-
   Coenzyme A + H2O => 2 H+ + Pantetheine 4'-phosphate + Adenosine 3',5'-bisphosphate  (cytosol)
   Genes: WP_083455074.1

2. 2C-methyl-D-erythritol 2,4 cyclodiphosphate dehydratase
   2-C-methyl-D-erythritol 2,4-cyclodiphosphate + H+ + Ferredoxin (reduced form 4:2) => 1-hydroxy-2-methyl-2-(E)-butenyl 4-diphosphate + H2O + Ferredoxin (oxidized form 4:2)  (cytosol)
   Genes: WP_048551401.1

3. Phosphopantothenate-cysteine ligase, EC 6.3.2.5
   D-4'-Phosphopantothenate + CTP + L-Cysteine => N-((R)-4-Phosphopantothenoyl)-L-cysteine + CDP + H+ + Phosphate  (cytosol)
   Genes: WP_048551163.1

4. Protoporphyrinogen oxidase (anaerobic, FAD)
   3 Flavin adenine dinucleotide oxidized + Protoporphyrinogen IX => 3 Flavin adenine dinucleotide reduced + Protoporphyrin  (cytosol)
   Genes: WP_048556179.1